A KEGG organism pathway
Organism: Psychrobacter alimentarius (Prokaryotes > Bacteria > other Gammaproteobacteria > Psychrobacter)
The steps and any description are KEGG's general ones. This genome's genes are matched to them by orthology.

## Reaction sequence 1
1) Pyruvate + Thiamin diphosphate => 2-(alpha-Hydroxyethyl)thiamine diphosphate. Pyruvate + Thiamin diphosphate <=> 2-(alpha-Hydroxyethyl)thiamine diphosphate + CO2 (R00014, EC 1.2.4.1). Catalysed by pyruvate dehydrogenase E1 component: A3K91_1008.
2) 2-(alpha-Hydroxyethyl)thiamine diphosphate + Enzyme N6-(lipoyl)lysine <=> [Dihydrolipoyllysine-residue acetyltransferase] S-acetyldihydrolipoyllysine + Thiamin diphosphate (R03270, EC 1.2.4.1). Catalysed by pyruvate dehydrogenase E1 component: A3K91_1008.
3) [Dihydrolipoyllysine-residue acetyltransferase] S-acetyldihydrolipoyllysine => Acetyl-CoA + Enzyme N6-(dihydrolipoyl)lysine. Acetyl-CoA + Enzyme N6-(dihydrolipoyl)lysine <=> CoA + [Dihydrolipoyllysine-residue acetyltransferase] S-acetyldihydrolipoyllysine (R02569, EC 2.3.1.12). Catalysed by pyruvate dehydrogenase E2 component (dihydrolipoyllysine-residue acetyltransferase): A3K91_1009.
* Alternative to steps 1-3: Pyruvate => Acetyl-CoA. Pyruvate + CoA + NAD+ <=> Acetyl-CoA + CO2 + NADH + H+ (R00209, EC 1.2.1.104). Catalysed by pyruvate dehydrogenase E1 component: A3K91_1008; dihydrolipoyl dehydrogenase: A3K91_0133, A3K91_1848; pyruvate dehydrogenase E2 component (dihydrolipoyllysine-residue acetyltransferase): A3K91_1009.
4) Enzyme N6-(dihydrolipoyl)lysine <=> Enzyme N6-(lipoyl)lysine. Enzyme N6-(dihydrolipoyl)lysine + NAD+ <=> Enzyme N6-(lipoyl)lysine + NADH + H+ (R07618, EC 1.8.1.4). Catalysed by dihydrolipoyl dehydrogenase: A3K91_0133, A3K91_1848.

## Reaction sequence 2
1) Octanoyl-[acp] => [Lipoyl-carrier protein E2]-N6-octanoyl-L-lysine. Octanoyl-[acp] + Lipoyl-carrier protein E2 <=> [Lipoyl-carrier protein E2]-N6-octanoyl-L-lysine + Acyl-carrier protein (R12427, EC 2.3.1.181). Catalysed by lipoyl(octanoyl) transferase: A3K91_1046.
2) [Lipoyl-carrier protein E2]-N6-octanoyl-L-lysine => Enzyme N6-(dihydrolipoyl)lysine. [Lipoyl-carrier protein E2]-N6-octanoyl-L-lysine + [Fe-S] cluster scaffold protein carrying a [4Fe-4S]2+ cluster + 2 S-Adenosyl-L-methionine + 2 Reduced [2Fe-2S] ferredoxin + 8 H+ <=> Enzyme N6-(dihydrolipoyl)lysine + [Fe-S] cluster scaffold protein + 2 Hydrogen sulfide + 4 Fe2+ + 2 L-Methionine + 2 5'-Deoxyadenosine + 2 Oxidized [2Fe-2S] ferredoxin (R12423, EC 2.8.1.8). Catalysed by lipoyl synthase: A3K91_1867.
3) From the substrate of step 1: Octanoyl-[acp] => [Glycine cleavage system H]-N6-octanoyl-L-lysine. Octanoyl-[acp] + Glycine cleavage system H <=> [Glycine cleavage system H]-N6-octanoyl-L-lysine + Acyl-carrier protein (R12428, EC 2.3.1.181). Catalysed by lipoyl(octanoyl) transferase: A3K91_1046.
4) [Glycine cleavage system H]-N6-octanoyl-L-lysine => Dihydrolipoylprotein. [Glycine cleavage system H]-N6-octanoyl-L-lysine + [Fe-S] cluster scaffold protein carrying a [4Fe-4S]2+ cluster + 2 S-Adenosyl-L-methionine + 2 Reduced [2Fe-2S] ferredoxin + 8 H+ <=> Dihydrolipoylprotein + [Fe-S] cluster scaffold protein + 2 Hydrogen sulfide + 4 Fe2+ + 2 L-Methionine + 2 5'-Deoxyadenosine + 2 Oxidized [2Fe-2S] ferredoxin (R12424, EC 2.8.1.8). Catalysed by lipoyl synthase: A3K91_1867.

## Reaction sequence 3
1) Glycine + Lipoylprotein <=> [Protein]-S8-aminomethyldihydrolipoyllysine + CO2 (R03425, EC 1.4.4.2). Catalysed by glycine cleavage system P protein (glycine dehydrogenase): A3K91_1771.
2) [Protein]-S8-aminomethyldihydrolipoyllysine + Tetrahydrofolate <=> Dihydrolipoylprotein + 5,10-Methylenetetrahydrofolate + Ammonia (R04125, EC 2.1.2.10). Catalysed by glycine cleavage system T protein (aminomethyltransferase): A3K91_1768.
3) Dihydrolipoylprotein <=> Lipoylprotein. Dihydrolipoylprotein + NAD+ <=> Lipoylprotein + NADH + H+ (R03815, EC 1.8.1.4). Catalysed by dihydrolipoyl dehydrogenase: A3K91_0133, A3K91_1848.
4) From the substrate of step 2: Glycine + Tetrahydrofolate => Ammonia + 5,10-Methylenetetrahydrofolate. Glycine + Tetrahydrofolate + NAD+ <=> 5,10-Methylenetetrahydrofolate + Ammonia + CO2 + NADH + H+ (R01221, EC 1.4.1.27). Catalysed by glycine cleavage system P protein (glycine dehydrogenase): A3K91_1771; dihydrolipoyl dehydrogenase: A3K91_0133, A3K91_1848; glycine cleavage system T protein (aminomethyltransferase): A3K91_1768; glycine cleavage system H protein: A3K91_1769.

## Further reactions
* 2-Oxoglutarate + Thiamin diphosphate => 3-Carboxy-1-hydroxypropyl-ThPP. 2-Oxoglutarate + Thiamin diphosphate <=> 3-Carboxy-1-hydroxypropyl-ThPP + CO2 (R00621, EC 1.2.4.2). Catalysed by 2-oxoglutarate dehydrogenase E1 component: A3K91_0131.
* 3-Carboxy-1-hydroxypropyl-ThPP + Enzyme N6-(lipoyl)lysine <=> [Dihydrolipoyllysine-residue succinyltransferase] S-succinyldihydrolipoyllysine + Thiamin diphosphate (R03316, EC 1.2.4.2). Catalysed by 2-oxoglutarate dehydrogenase E1 component: A3K91_0131.
* [Dihydrolipoyllysine-residue succinyltransferase] S-glutaryldihydrolipoyllysine => Enzyme N6-(dihydrolipoyl)lysine + Glutaryl-CoA. Glutaryl-CoA + Enzyme N6-(dihydrolipoyl)lysine <=> CoA + [Dihydrolipoyllysine-residue succinyltransferase] S-glutaryldihydrolipoyllysine (R02571, EC 2.3.1.61). Catalysed by 2-oxoglutarate dehydrogenase E2 component (dihydrolipoamide succinyltransferase): A3K91_0132.
* [Dihydrolipoyllysine-residue succinyltransferase] S-succinyldihydrolipoyllysine => Succinyl-CoA + Enzyme N6-(dihydrolipoyl)lysine. Succinyl-CoA + Enzyme N6-(dihydrolipoyl)lysine <=> CoA + [Dihydrolipoyllysine-residue succinyltransferase] S-succinyldihydrolipoyllysine (R02570, EC 2.3.1.61). Catalysed by 2-oxoglutarate dehydrogenase E2 component (dihydrolipoamide succinyltransferase): A3K91_0132.
* (R)-Lipoate => Lipoyl-AMP. ATP + (R)-Lipoate <=> Diphosphate + Lipoyl-AMP (R07770, EC 6.3.1.20). Catalysed by lipoate---protein ligase: A3K91_0231.
* Octanoic acid => [Lipoyl-carrier protein E2]-N6-octanoyl-L-lysine. ATP + Octanoic acid + Lipoyl-carrier protein E2 <=> [Lipoyl-carrier protein E2]-N6-octanoyl-L-lysine + AMP + Diphosphate (R12429, EC 6.3.1.20). Catalysed by lipoate---protein ligase: A3K91_0231.
* (R)-Lipoate => Lipoylprotein. ATP + (R)-Lipoate + Glycine cleavage system H <=> Lipoylprotein + AMP + Diphosphate (R12433, EC 6.3.1.20). Catalysed by lipoate---protein ligase: A3K91_0231.
* Dihydrolipoate => Dihydrolipoyl-AMP. ATP + Dihydrolipoate <=> Dihydrolipoyl-AMP + Diphosphate (R12434). Catalysed by lipoate---protein ligase: A3K91_0231.
* (R)-Lipoate => Enzyme N6-(lipoyl)lysine. ATP + (R)-Lipoate + Lipoyl-carrier protein E2 <=> Enzyme N6-(lipoyl)lysine + AMP + Diphosphate (R12449, EC 6.3.1.20). Catalysed by lipoate---protein ligase: A3K91_0231.

This pathway is Lipoic acid metabolism - Psychrobacter alimentarius.
KEGG pathway pali00785
Class: Metabolism > Metabolism of cofactors and vitamins

## Modules complete in this genome
* Glycine cleavage system (M00621)
* Pyruvate oxidation, pyruvate => acetyl-CoA (M00307)
* Lipoic acid biosynthesis, plants and bacteria, octanoyl-ACP => dihydrolipoyl-E2/H (M00881)
